Heme synthesis in Paeniclostridium sordellii R30684
Subsystem of AGORA2 Paeniclostridium sordellii R30684, a genome-scale metabolic model of Paeniclostridium sordellii R30684, version 2.01. It holds 5 reactions and 5 genes.
Reactions are grouped by the subsystem they have in other AGORA2 strains.

1. Coproporphyrinogen Oxidase (O2 Required) (CPPPGO), EC 1.3.3.3
   Coproporphyrinogen III + 2 H+ + O2 -> 2 CO2 + 2 H2O + Protoporphyrinogen IX  (cytoplasm)
   Genes: Paeniclostridium_sordellii_R30684__.RAST.CDS.1906

2. glutamate-1-semialdehyde aminotransferase (G1SAT), EC 5.4.3.8
   L-Glutamate 1-semialdehyde <-> 5-Amino-4-oxopentanoate  (cytoplasm)
   Genes: Paeniclostridium_sordellii_R30684__.RAST.CDS.2018

3. Porphobilinogen Synthase (PPBNGS), EC 4.2.1.24
   2 5-Amino-4-oxopentanoate -> 2 H2O + H+ + Porphobilinogen  (cytoplasm)
   Genes: Paeniclostridium_sordellii_R30684__.RAST.CDS.2019

4. Hydroxymethylbilane Synthase (HMBS), EC 2.5.1.61, 4.3.1.8
   H2O + 4 Porphobilinogen -> Hydroxymethylbilane + 4 Ammonium  (cytoplasm)
   Genes: Paeniclostridium_sordellii_R30684__.RAST.CDS.2021

5. Uroporphyrinogen-Iii Synthase (UPP3S), EC 4.2.1.75
   Hydroxymethylbilane -> H2O + Uroporphyrinogen III  (cytoplasm)
   Genes: Paeniclostridium_sordellii_R30684__.RAST.CDS.2020